Organism: Parastagonospora nodorum SN15. Proteins placed by automatic annotation (unreviewed entries).

Other members. Genes: JI435_064570 (A0A7U2F5I0), JI435_094300 (A0A7U2FD98)

Pathway: selenocysteinyl-tRNA(Sec) biosynthesis (aminoacyl-trna biosynthesis) in Parastagonospora nodorum SN15.
